Glyoxylate cycle in Hyaloscypha variabilis F

Class: Carbohydrate metabolism. Proteins placed by automatic annotation (unreviewed entries).

Sub-pathway: (S)-malate from isocitrate
Step 2 of 2: malate synthase (EC 2.3.3.9). Genes: L207DRAFT_516107 (A0A2J6R9J1)
  glyoxylate + acetyl-CoA + H2O = (S)-malate + CoA + H(+) [RHEA:18181]
